# Protein biosynthesis > translation initiation > Pre-Initiation Complex (PIC) module > eIF2 Met-tRNA binding factor activity > eIF2 Met-tRNA binding factor complex > eIF2-alpha component activity

Organism: Physcomitrium patens
Source: MapMan bin assignment (MapMan store resource 542)

Protein biosynthesis > translation initiation > Pre-Initiation Complex (PIC) module > eIF2 Met-tRNA binding factor activity > eIF2 Met-tRNA binding factor complex > eIF2-alpha component activity > component eIF2-alpha (2):
- pp3c3_32110v3.1
- pp3c12_11890v3.1

Protein biosynthesis > translation initiation > Pre-Initiation Complex (PIC) module > eIF2 Met-tRNA binding factor activity > eIF2 Met-tRNA binding factor complex > eIF2-alpha component activity > kinase co-activator (ILITHYIA/GCN1) (1):
- pp3c22_8910v3.1

Protein biosynthesis > translation initiation > Pre-Initiation Complex (PIC) module > eIF2 Met-tRNA binding factor activity > eIF2 Met-tRNA binding factor complex > eIF2-alpha component activity > regulatory protein (GCN20) of eIF2-alpha kinase activity (1):
pp3c3_23080v3.1

Identifier: 17.3.1.2.1.1
Parent bin: Protein biosynthesis > translation initiation > Pre-Initiation Complex (PIC) module > eIF2 Met-tRNA binding factor activity > eIF2 Met-tRNA binding factor complex
Child terms with annotated genes: Protein biosynthesis > translation initiation > Pre-Initiation Complex (PIC) module > eIF2 Met-tRNA binding factor activity > eIF2 Met-tRNA binding factor complex > eIF2-alpha component activity > component eIF2-alpha (2); Protein biosynthesis > translation initiation > Pre-Initiation Complex (PIC) module > eIF2 Met-tRNA binding factor activity > eIF2 Met-tRNA binding factor complex > eIF2-alpha component activity > kinase co-activator (ILITHYIA/GCN1) (1); Protein biosynthesis > translation initiation > Pre-Initiation Complex (PIC) module > eIF2 Met-tRNA binding factor activity > eIF2 Met-tRNA binding factor complex > eIF2-alpha component activity > regulatory protein (GCN20) of eIF2-alpha kinase activity (1)
